Metabolic network seed_Seed224308_1 of Bacillus subtilis (strain 168): one group of reactions.

- salicylate,NADH:oxygen oxidoreductase (1-hydroxylating, decarboxylating) (rxn00589): NADH + 2 H(+) + salicylate + O2 => NAD(+) + CO2 + catechol + H2O [cytoplasm]. Genes: peg.723
- 1-hydroxy-2-naphthoate,NADH:oxygen oxidoreductase (2-hydroxylating, decarboxylating) (rxn03906): 1-hydroxy-2-naphthoate + NADH + 2 H(+) + O2 => NAD(+) + CO2 + naphthalene-1,2-diol + H2O [cytoplasm]. Genes: peg.723
- salicylate,NADH:oxygen oxidoreductase (1-hydroxylating,decarboxylating) (rxn04724): NADH + H(+) + 3-methylsalicylic acid + O2 => 3-methylcatechol + NAD(+) + CO2 + H2O [cytoplasm]. Genes: peg.723
- salicylate,NADH:oxygen oxidoreductase (1-hydroxylating,decarboxylating) (rxn04745): NADH + H(+) + 4-hydroxymethylsalicylic acid + O2 => Protocatechuic alcohol + NAD(+) + CO2 + H2O [cytoplasm]. Genes: peg.723
- salicylate,NADH:oxygen oxidoreductase (1-hydroxylating,decarboxylating) (rxn04748): NADH + H(+) + 4-methylsalicylic acid + O2 => NAD(+) + CO2 + 4-methylcatechol + H2O [cytoplasm]. Genes: peg.723
- N-(omega)-Hydroxyarginine,NADPH:oxygen oxidoreductase (rxn00082): 2 nitric oxide + NADP(+) + 2 L-citrulline <=> 2 N(omega)-hydroxy-L-arginine + NADPH + O2 [cytoplasm]. Genes: peg.763
- 4-hydroxyphenylacetate,NADH:oxygen oxidoreductase (3-hydroxylating) (rxn01945): NADH + H(+) + 4-hydroxyphenylacetate + O2 => NAD(+) + 3,4-dihydroxyphenylacetate + H2O [cytoplasm]. Genes: peg.1865
- nitric oxide, NAD(P)H2:oxygen oxidoreductase (rxn03990): 2 nitric oxide + NADH + 2 O2 <=> NAD(+) + H(+) + 2 nitrate [cytoplasm]. Genes: peg.1306
- nitric oxide, NADPH2:oxygen oxidoreductase (rxn03991): 2 nitric oxide + NADPH + 2 O2 <=> NADP(+) + H(+) + 2 nitrate [cytoplasm]. Genes: peg.1306
- RXN0-6973.c (rxn05737): FMNH2 + H(+) + taurine + O2 => FMN + aminoacetaldehyde + sulfite + H2O [cytoplasm]. Genes: peg.885
- L-Arginine,NADPH:oxygen oxidoreductase (N-(omega)-hydroxyarginine-forming) (rxn00400): NADPH + H(+) + O2 + L-arginine => NADP(+) + N(omega)-hydroxy-L-arginine + H2O [cytoplasm]. Genes: peg.763
- FMNH2-dependent monooxygenase (butanesulfonate) (rxn08470): FMNH2 + H(+) + butane-1-sulfonate + O2 => butanal + FMN + sulfite + H2O [cytoplasm]. Genes: peg.885
- RXN-13418.c (rxn08467): FMNH2 + 2-hydroxyethane-1-sulfonate + H(+) + O2 => FMN + sulfite + glycolaldehyde + H2O [cytoplasm]. Genes: peg.885
- FMNH2-dependent monooxygenase (methanesulfonate) (rxn08468): FMNH2 + methanesulfonate + H(+) + O2 => FMN + formaldehyde + sulfite + H2O [cytoplasm]. Genes: peg.885
- 3-Hydroxyphenylacetate,NADH:oxygen oxidoreductase (3-hydroxylating) (rxn02363): NADH + 3-hydroxyphenylacetate + H(+) + O2 => NAD(+) + 3,4-dihydroxyphenylacetate + H2O [cytoplasm]. Genes: peg.1865

Group: Oxidoreductases: acting on paired donors, with incorporation or reduction of molecular oxygen. The oxygen incorporated need not be derived from O2 (EC 1.14)
